NAD(+) biosynthesis in Shinella zoogloeoides

Class: Cofactor biosynthesis. Proteins placed by automatic annotation (unreviewed entries).

Sub-pathway: iminoaspartate from L-aspartate (oxidase route)
Step 1 of 1: L-aspartate oxidase (EC 1.4.3.16). Genes: GR156_04620 (A0A6N8T8E1)
  L-aspartate + O2 = iminosuccinate + H2O2 [RHEA:25876]

Sub-pathway: nicotinate D-ribonucleotide from nicotinate
Step 1 of 1: nicotinate phosphoribosyltransferase (EC 6.3.4.21). Genes: pncB (GR156_09415, A0A6N8TC40)
  5-phospho-alpha-D-ribose 1-diphosphate + nicotinate + ATP + H2O = nicotinate beta-D-ribonucleotide + ADP + phosphate + diphosphate [RHEA:36163]

Sub-pathway: quinolinate from iminoaspartate
Step 1 of 1: quinolinate synthase (EC 2.5.1.72). Genes: nadA (GR156_04625, A0A6N8TEE6)
  iminosuccinate + dihydroxyacetone phosphate = quinolinate + phosphate + 2 H2O + H(+) [RHEA:25888]

Sub-pathway: nicotinate D-ribonucleotide from quinolinate
Step 1 of 1: nicotinate-nucleotide diphosphorylase (carboxylating) (EC 2.4.2.19). Genes: nadC (GR156_04615, A0A6N8T8G7)
  nicotinate beta-D-ribonucleotide + CO2 + diphosphate = quinolinate + 5-phospho-alpha-D-ribose 1-diphosphate + 2 H(+) [RHEA:12733]

Sub-pathway: deamido-NAD(+) from nicotinate D-ribonucleotide
Step 1 of 1: nicotinate-nucleotide adenylyltransferase (EC 2.7.7.18). Genes: nadD (GR156_10910, A0A6N8TEH4)
  nicotinate beta-D-ribonucleotide + ATP + H(+) = deamido-NAD(+) + diphosphate [RHEA:22860]

Sub-pathway: NAD(+) from deamido-NAD(+) (L-Gln route)
Step 1 of 1: NAD(+) synthase (glutamine-hydrolyzing) (EC 6.3.5.1). Genes: nadE (GR156_01515, A0A6N8TCM2)
  deamido-NAD(+) + L-glutamine + ATP + H2O = L-glutamate + AMP + diphosphate + NAD(+) + H(+) [RHEA:24384]

Sub-pathway: NAD(+) from deamido-NAD(+) (ammonia route)
Step 1 of 1: NAD(+) synthase (EC 6.3.1.5). Genes: nadE (GR156_09290, A0A6N8TH34)
  deamido-NAD(+) + NH4(+) + ATP = AMP + diphosphate + NAD(+) + H(+) [RHEA:21188]
